A KEGG organism pathway
Organism: Lachnospiraceae bacterium KM106-2 (Prokaryotes > Bacteria > Clostridia > unclassified Lachnospiraceae)
Derived from the reference map by orthology, which does not show that the pathway is active here.

Genes:
- lbkm_1466: beta-galactosidase [K01190; EC 3.2.1.23]
- lbkm_1792: beta-galactosidase [K01190; EC 3.2.1.23]
- lbkm_2593: beta-galactosidase [K01190; EC 3.2.1.23]
- lbkm_3893: beta-galactosidase [K01190; EC 3.2.1.23]
- lbkm_3969: beta-galactosidase [K01190; EC 3.2.1.23]
- lbkm_4039: alpha-L-fucosidase [K01206; EC 3.2.1.51]
- lbkm_2506: putative large secreted protein [K15923; EC 3.2.1.51]

The pathway described above: Other glycan degradation - Lachnospiraceae bacterium KM106-2
KEGG pathway lbx00511
Class: Metabolism > Glycan biosynthesis and metabolism
